Lipoprotein biosynthesis (diacylglyceryl transfer) in Achromobacter anxifer

Class: Protein modification. Proteins placed by automatic annotation (unreviewed entries).

Member: phosphatidylglycerol--prolipoprotein diacylglyceryl transferase (EC 2.5.1.145). Genes: lgt (LMG26858_05202, A0A6S7EX77)
  L-cysteinyl-[prolipoprotein] + a 1,2-diacyl-sn-glycero-3-phospho-(1'-sn-glycerol) = an S-1,2-diacyl-sn-glyceryl-L-cysteinyl-[prolipoprotein] + sn-glycerol 1-phosphate + H(+) [RHEA:56712]
